Organism: Rhodococcus gordoniae. Proteins placed by automatic annotation (unreviewed entries).

Sub-pathway: L-histidine from 5-phospho-alpha-D-ribose 1-diphosphate
Step 1 of 9: ATP phosphoribosyltransferase (EC 2.4.2.17). Genes: hisG (NCTC13296_00948, A0A379LY88)
  1-(5-phospho-beta-D-ribosyl)-ATP + diphosphate = 5-phospho-alpha-D-ribose 1-diphosphate + ATP [RHEA:18473]
Step 2 of 9: phosphoribosyl-ATP diphosphatase (EC 3.6.1.31). Genes: hisE (NCTC13296_00947, A0A379LVN0)
  1-(5-phospho-beta-D-ribosyl)-ATP + H2O = 1-(5-phospho-beta-D-ribosyl)-5'-AMP + diphosphate + H(+) [RHEA:22828]
Step 3 of 9: phosphoribosyl-AMP cyclohydrolase (EC 3.5.4.19); phosphoribosyl-ATP diphosphatase (EC 3.6.1.31). Genes: hisI (NCTC13296_01177, A0A379LWC2)
  1-(5-phospho-beta-D-ribosyl)-5'-AMP + H2O = 1-(5-phospho-beta-D-ribosyl)-5-[(5-phospho-beta-D-ribosylamino)methylideneamino]imidazole-4-carboxamide [RHEA:20049]
  1-(5-phospho-beta-D-ribosyl)-ATP + H2O = 1-(5-phospho-beta-D-ribosyl)-5'-AMP + diphosphate + H(+) [RHEA:22828]
Step 4 of 9: 1-(5-phosphoribosyl)-5-[(5-phosphoribosylamino)methylideneamino]imidazole-4-carboxamide isomerase (EC 5.3.1.16). Genes: hisA (NCTC13296_01180, A0A379LWB3)
  1-(5-phospho-beta-D-ribosyl)-5-[(5-phospho-beta-D-ribosylamino)methylideneamino]imidazole-4-carboxamide = 5-[(5-phospho-1-deoxy-D-ribulos-1-ylimino)methylamino]-1-(5-phospho-beta-D-ribosyl)imidazole-4-carboxamide [RHEA:15469]
Step 5 of 9: imidazole glycerol-phosphate synthase (EC 4.3.2.10). Genes: hisF (NCTC13296_01178, A0A379LYD6)
  5-[(5-phospho-1-deoxy-D-ribulos-1-ylimino)methylamino]-1-(5-phospho-beta-D-ribosyl)imidazole-4-carboxamide + L-glutamine = D-erythro-1-(imidazol-4-yl)glycerol 3-phosphate + 5-amino-1-(5-phospho-beta-D-ribosyl)imidazole-4-carboxamide + L-glutamate + H(+) [RHEA:24793]
Step 5 of 9: imidazole glycerol-phosphate synthase (EC 4.3.2.10); glutaminase (EC 3.5.1.2). Genes: hisH (NCTC13296_01184, A0A379LWB5)
  5-[(5-phospho-1-deoxy-D-ribulos-1-ylimino)methylamino]-1-(5-phospho-beta-D-ribosyl)imidazole-4-carboxamide + L-glutamine = D-erythro-1-(imidazol-4-yl)glycerol 3-phosphate + 5-amino-1-(5-phospho-beta-D-ribosyl)imidazole-4-carboxamide + L-glutamate + H(+) [RHEA:24793]
  L-glutamine + H2O = L-glutamate + NH4(+) [RHEA:15889]
Step 6 of 9: imidazoleglycerol-phosphate dehydratase (EC 4.2.1.19). Genes: hisB (NCTC13296_01187, A0A379LWD1)
  D-erythro-1-(imidazol-4-yl)glycerol 3-phosphate = 3-(imidazol-4-yl)-2-oxopropyl phosphate + H2O [RHEA:11040]
Step 7 of 9: histidinol-phosphate transaminase (EC 2.6.1.9). Genes: hisC1 (NCTC13296_01188, A0A379LYE9)
  L-histidinol phosphate + 2-oxoglutarate = 3-(imidazol-4-yl)-2-oxopropyl phosphate + L-glutamate [RHEA:23744]
Step 8 of 9: histidinol-phosphatase (EC 3.1.3.15). Genes: hisN (NCTC13296_01549, A0A379LZG8)
  L-histidinol phosphate + H2O = L-histidinol + phosphate [RHEA:14465]
Step 9 of 9: histidinol dehydrogenase (EC 1.1.1.23). Genes: hisD (NCTC13296_01189, A0A379LWD5)
  L-histidinol + 2 NAD(+) + H2O = L-histidine + 2 NADH + 3 H(+) [RHEA:20641]

Pathway: L-histidine biosynthesis (amino-acid biosynthesis) in Rhodococcus gordoniae.
